Gut microbiome atlas model msp_0395: Reactions with no subsystem (part 2 of 3)
Organism: Brachyspira sp. CAG:700 (metagenomic species pangenome msp_0395)
484 reactions.

- Palmitoyl-ACP + 1-hexadecanoyl-sn-glycerol 3-phosphate => ACP + 1,2-dihexadecanoyl-sn-glycerol 3-phosphate in the cytosol. 1-hexadecanoyl-sn-glycerol 3-phosphate O-acyltransferase (n-C16:0) (EC 2.3.1.51), no gene assigned.
- H2O + 1-hexadecanoyl-sn-glycerol 3-phosphate => H+ + Glycerol-3-phosphate + Palmitate in the cytosol. Lysophospholipase L1 (2-acylglycerophosphotidate, n-C16:0) (periplasm) (EC 3.1.1.5), no gene assigned.
- Glycerol-3-phosphate + Hexadecenoyl-ACP => ACP + 1-hexadec-9-enoyl-sn-glycerol 3-phosphate in the cytosol. glycerol-3-phosphate acyltransferase (C16:1) (EC 2.3.1.15), no gene assigned.
- Hexadecenoyl-ACP + 1-hexadec-9-enoyl-sn-glycerol 3-phosphate => ACP + 1,2-dihexadec-9-enoyl-sn-glycerol 3-phosphate in the cytosol. 1-hexadec-7-enoyl-sn-glycerol 3-phosphate O-acyltransferase (n-C16:1) (EC 2.3.1.51), no gene assigned.
- H2O + 1-hexadec-9-enoyl-sn-glycerol 3-phosphate => H+ + Glycerol-3-phosphate + hexadecenoate in the cytosol. Lysophospholipase L1 (2-acylglycerophosphotidate, n-C16:1) (periplasm) (EC 3.1.1.5), no gene assigned.
- Glycerol-3-phosphate + Octadecanoyl-ACP => ACP + 1-octadecanoyl-sn-glycerol 3-phosphate in the cytosol. glycerol-3-phosphate acyltransferase (C18:0) (EC 2.3.1.15), no gene assigned.
- Octadecanoyl-ACP + 1-octadecanoyl-sn-glycerol 3-phosphate => ACP + 1,2-dioctadecanoyl-sn-glycerol 3-phosphate in the cytosol. 1-octadecanoyl-sn-glycerol 3-phosphate O-acyltransferase (n-C18:0) (EC 2.3.1.51), no gene assigned.
- H2O + 1-octadecanoyl-sn-glycerol 3-phosphate => H+ + Glycerol-3-phosphate + ocdca in the cytosol. Lysophospholipase L1 (2-acylglycerophosphotidate, n-C18:0) (periplasm) (EC 3.1.1.5), no gene assigned.
- Glycerol-3-phosphate + Palmitoyl-CoA => CoA + 1-hexadecanoyl-sn-glycerol 3-phosphate in the cytosol. palmitoyl-glycerol-3-phosphate O-acyltransferase (EC 2.3.1.15), no gene assigned.
- Palmitoyl-CoA + 1-hexadecanoyl-sn-glycerol 3-phosphate => CoA + 1,2-dihexadecanoyl-sn-glycerol 3-phosphate in the cytosol. palmitoyl-1-acylglycerol-3-phosphate O-acyltransferase (EC 2.3.1.51), no gene assigned.
- Glycerol-3-phosphate + fa11coa => CoA + 1-isoheptadecanoyl-sn-glycerol 3-phosphate in the cytosol. isoheptadecanoyl-glycerol-3-phosphate O-acyltransferase (EC 2.3.1.15), no gene assigned.
- fa11coa + 1-isoheptadecanoyl-sn-glycerol 3-phosphate => CoA + 1,2-diisoheptadecanoyl-sn-glycerol 3-phosphate in the cytosol. isoheptadecanoyl-1-acylglycerol-3-phosphate O-acyltransferase (EC 2.3.1.51), no gene assigned.
- Glycerol-3-phosphate + fa12coa => CoA + 1-anteisoheptadecanoyl-sn-glycerol 3-phosphate in the cytosol. anteisoheptadecanoyl-glycerol-3-phosphate O-acyltransferase (EC 2.3.1.15), no gene assigned.
- fa12coa + 1-anteisoheptadecanoyl-sn-glycerol 3-phosphate => CoA + 1,2-dianteisoheptadecanoyl-sn-glycerol 3-phosphate in the cytosol. anteisoheptadecanoyl-1-acylglycerol-3-phosphate O-acyltransferase (EC 2.3.1.51), no gene assigned.
- Glycerol-3-phosphate + fa1coa => CoA + 1-isotetradecanoyl-sn-glycerol 3-phosphate in the cytosol. isotetradecanoyl-glycerol-3-phosphate O-acyltransferase (EC 2.3.1.15), no gene assigned.
- fa1coa + 1-isotetradecanoyl-sn-glycerol 3-phosphate => CoA + 1,2-diisotetradecanoyl-sn-glycerol 3-phosphate in the cytosol. isotetradecanoyl-1-acylglycerol-3-phosphate O-acyltransferase (EC 2.3.1.51), no gene assigned.
- Glycerol-3-phosphate + fa3coa => CoA + 1-isopentadecanoyl-sn-glycerol 3-phosphate in the cytosol. isopentadecanoyl-glycerol-3-phosphate O-acyltransferase (EC 2.3.1.15), no gene assigned.
- fa3coa + 1-isopentadecanoyl-sn-glycerol 3-phosphate => CoA + 1,2-diisopentadecanoyl-sn-glycerol 3-phosphate in the cytosol. isopentadecanoyl-1-acylglycerol-3-phosphate O-acyltransferase (EC 2.3.1.51), no gene assigned.
- Glycerol-3-phosphate + fa4coa => CoA + 1-anteisopentadecanoyl-sn-glycerol 3-phosphate in the cytosol. anteisopentadecanoyl-glycerol-3-phosphate O-acyltransferase (EC 2.3.1.15), no gene assigned.
- fa4coa + 1-anteisopentadecanoyl-sn-glycerol 3-phosphate => CoA + 1,2-dianteisopentadecanoyl-sn-glycerol 3-phosphate in the cytosol. anteisopentadecanoyl-1-acylglycerol-3-phosphate O-acyltransferase (EC 2.3.1.51), no gene assigned.
- Glycerol-3-phosphate + fa6coa => CoA + 1-isohexadecanoyl-sn-glycerol 3-phosphate in the cytosol. isohexadecanoyl-glycerol-3-phosphate O-acyltransferase (EC 2.3.1.15), no gene assigned.
- fa6coa + 1-isohexadecanoyl-sn-glycerol 3-phosphate => CoA + 1,2-diisohexadecanoyl-sn-glycerol 3-phosphate in the cytosol. isohexadecanoyl-1-acylglycerol-3-phosphate O-acyltransferase (EC 2.3.1.51), no gene assigned.
- Myristoyl-CoA + 1-tetradecanoyl-sn-glycerol 3-phosphate => CoA + 1,2-ditetradecanoyl-sn-glycerol 3-phosphate in the cytosol. myristoyl-1-acylglycerol-3-phosphate O-acyltransferase (EC 2.3.1.51), no gene assigned.
- H2O + 1-tetradec-7-enoyl-sn-glycerol 3-phosphate => H+ + Glycerol-3-phosphate + tetradecenoate in the cytosol. Lysophospholipase L1 (2-acylglycerophosphotidate, n-C14:1) (periplasm) (EC 3.1.1.5), no gene assigned.
- ATP + CoA + H+ + tetradecenoate => PPi + AMP + Tetradecenoyl-CoA in the cytosol. fatty-acid-CoA ligase (tetradecenoate transport via vectoral Co-A coupling) (EC 6.2.1.3), no gene assigned.
- Dodecanoyl-ACP + 1-dodecanoyl-sn-glycerol 3-phosphate => ACP + 1,2-didodecanoyl-sn-glycerol 3-phosphate in the cytosol. 1-tetradecanoyl-sn-glycerol 3-phosphate O-acyltransferase (n-C12:0) (EC 2.3.1.51), no gene assigned.
- H2O + 1-dodecanoyl-sn-glycerol 3-phosphate => H+ + Glycerol-3-phosphate + ddca in the cytosol. Lysophospholipase L1 (2-acylglycerophosphotidate, n-C12:0) (periplasm) (EC 3.1.1.5), no gene assigned.
- ATP + CoA + H+ + ddca => PPi + AMP + Lauroyl-CoA in the cytosol. fatty-acid-CoA ligase (dodecanoate transport via vectoral Co-A coupling) (EC 6.2.1.3), no gene assigned.
- H2O + Glycerone-phosphate => Phosphate + H+ + Glycerone in the cytosol. Glycerone phosphate phosphohydrolase (alkaline optimum) (EC 3.1.3.1), no gene assigned.
- 2 S + Dethiobiotin => BIOT + H2S in the cytosol. Dethiobiotin:sulfur sulfurtransferase (EC 2.8.1.6), no gene assigned.
- ATP + H+ + BIOT + Apo-[acetyl-CoA carboxylase] => PPi + AMP + Holo-[acetyl-CoA carboxylase] in the cytosol. Biotin:apo-[acetyl-CoA:carbondioxide ligase (ADP-forming)] ligase (EC 6.3.4.15), no gene assigned.
- H2O + sn-glycero-3-Phospho-1-inositol => Glycerol-3-phosphate + L-Inositol in the cytosol. sn-Glycero-3-phospho-1-inositol glycerophosphohydrolase (EC 3.1.4.44, 3.1.4.46), no gene assigned.
- 5-10-Methylenetetrahydrofolate + FADH2 <=> FAD + 5-Methyltetrahydrofolate in the cytosol. 5-Methyltetrahyfrofolate:(acceptor) oxidoreductase (EC 1.5.1.20, 1.7.99.5), no gene assigned.
- H2O + S-Ribosylhomocysteine => D-Ribose + Homocysteine in the cytosol. S-(5-deoxy-D-ribos-5-yl)-L-homocysteine homocysteine-lyase (EC 4.4.1.21), no gene assigned.
- Citrate <=> Isocitrate in the cytosol. citrate hydro-lyase (EC 4.2.1.3), no gene assigned.
- H2O + Lactose-6-phosphate => Phosphate + H+ + LACT in the cytosol. Lactose 6-phosphate galactohydrolase (EC 3.2.1.23), no gene assigned.
- H2O + LACT => D-Glucose + Galactose in the cytosol. Lactose galactohydrolase (EC 3.2.1.108, 3.2.1.23), no gene assigned.
- beta D-Galactose <=> Galactose in the cytosol. aldose-1-epimerase (EC 5.1.3.3), no gene assigned.
- H2O + N-Acetyl-O-acetylneuraminate => Acetate + H+ + Neu5Ac in the cytosol. N-Acyl-O-acetylneuraminate O-acetylesterase (EC 3.1.1.53), no gene assigned.
- H2O + Pyrimidine 5'-nucleotide => 3 H+ + ribose-5-phosphate + Pyrimidine in the cytosol. Pyrimidine-5'-nucleotide phosphoribo(deoxyribo)hydrolase (EC 3.2.2.10), no gene assigned.
- Phosphate + H+ + Nebularine <=> Purine + Ribose 1-phosphate in the cytosol. Purine nucleoside:orthophosphate ribosyltransferase (EC 2.4.2.1), no gene assigned.
- H2O + 3-Lysolecithin => Carboxylic acid + H+ + Glycerophosphocholine in the cytosol. 2-Acyl-sn-glycero-3-phosphocholine acylhydrolase (EC 3.1.1.5), no gene assigned.
- H2O + D-O-Phosphoserine => Phosphate + H+ + D-Serine in the cytosol. D-O-Phosphoserine phosphohydrolase (EC 3.1.3.3), no gene assigned.
- dTDPglucose <=> dTDP-galactose in the cytosol. dTDPglucose 4-epimerase (EC 5.1.3.2), no gene assigned.
- 2-Oxo-3-hydroxyisovalerate => ALCTT in the cytosol. 2-Acetolactate methylmutase (EC 5.4.99.3, 1.1.1.86), no gene assigned.
- H2O + 3'-Ribonucleotide => Phosphate + H+ + Ribonucleoside in the cytosol. 3'-Ribonucleotide phosphohydrolase (EC 3.1.3.6), no gene assigned.
- NADPH + O2 + H+ + N,N-Dimethylaniline => H2O + NADP + N,N-Dimethylaniline N-oxide in the cytosol. N,N-dimethylaniline,NADPH:oxygen oxidoreductase(N-oxide-forming) (EC 1.14.13.8), no gene assigned.
- H2O + 2',3'-Cyclic nucleotide => Nucleoside 3'-phosphate in the cytosol. Nucleoside-2',3'-cyclic-phosphate 3'-nucleotidohydrolase (EC 3.1.4.16), no gene assigned.
- H2O + Galactosylglycerol => Glycerol + Galactose in the cytosol. Galactosylglycerol galactohydrolase (EC 3.2.1.23), no gene assigned.
- NAD + (S,S)-2,3-Butanediol <=> NADH + H+ + (S)-Acetoin in the cytosol. (S,S)-Butane-2,3-diol:NAD+ oxidoreductase (EC 1.1.1.76), no gene assigned.
- H2O + Digalactosylceramide => Galactose + Cerebroside in the cytosol. Digalactosylceramide galactohydrolase (EC 3.2.1.22), no gene assigned.
- H+ + L-Glutaminyl-peptide => NH3 + 5-Oxoprolyl-peptide in the cytosol. L-Glutaminyl-peptide gamma-gluramyltransferase (cyclizing) (EC 2.3.2.5), no gene assigned.
- H2O + N-Acetylmuramoyl-Ala <=> L-Alanine + N-Acetyl-D-muramoate in the cytosol. N-Acetylmuramoyl-Ala amidohydrolase (EC 3.5.1.28), no gene assigned.
- L-Alanine + GSH <=> Cys-Gly + 5-L-Glutamyl-L-alanine in the cytosol. g-glutamyltransferase (EC 2.3.2.2), no gene assigned.
- H2O + N-Acetylmuramoyl-Ala <=> L-Alanine + N-Acetylmuramate in the cytosol. N-Acetylmuramoyl-Ala amidohydrolase (EC 3.5.1.28), no gene assigned.
- H2O + Globoside => N-Acetyl-D-chondrosamine + Trihexosylceramide in the cytosol. Trihexosylceramide N-acetylhexosaminohydrolase (EC 3.2.1.52), no gene assigned.
- 3-Phospho-D-erythronate <=> H2O + Phosphoenol-4-deoxy-3-tetrulosonate in the cytosol. 3-Phospho-D-erythronate hydro-lyase (EC 4.2.1.11), no gene assigned.
- NADP + Phosphate + L-Glutamate1-semialdehyde <=> NADPH + L-Glutamyl 1-phosphate in the cytosol. (S)-4-Amino-5-oxopentanoate:NADP+ 5-oxidoreductase (EC 1.2.1.41), no gene assigned.
- H2O + Glycodeoxycholate <=> Glycine + Deoxycholate in the cytosol. Glycodeoxycholate amidohydrolase (EC 3.5.1.24), no gene assigned.
- Phosphate + Glycine + 2 H+ + trdrd => H2O + NH3 + Acetylphosphate + trdox in the cytosol. acetyl-phosphate ammonia:thioredoxin disulfide (EC 1.21.4.2), no gene assigned.
- H2O + Methanamine + Acetylphosphate + trdox <=> Phosphate + 2 H+ + Sarcosine + trdrd in the cytosol. acetyl-phosphate methylamine:thioredoxin disulfide (EC 1.21.4.3), no gene assigned.
- H2S2O3 + O-Acetyl-L-serine + trdrd => Acetate + Sulfite + L-Cysteine + trdox in the cytosol. cysteine synthase (Thiosulfate) (EC 4.2.99.8, 2.5.1.47, 2.5.1.49), no gene assigned.
- H2O + trdox + Peptide-L-methionine <=> trdrd + Peptide-L-methionine (S)-S-oxide in the cytosol. peptide-L-methionine:thioredoxin-disulfide S-oxidoreductase (EC 1.8.4.11), no gene assigned.
- trdrd + Ribonucleoside diphosphate => H2O + 2'-Deoxyribonucleoside diphosphate + trdox in the cytosol. 2'-Deoxyribonucleoside diphosphate:oxidized-thioredoxin (EC 1.17.4.1), no gene assigned.
- H2O + L-Methionine + trdox <=> trdrd + L-Methionine (S)-S-oxide in the cytosol. L-methionine:thioredoxin-disulfide S-oxidoreductase (EC 1.8.4.11, 1.8.4.13), no gene assigned.
- H2O + trdox + Peptide-L-methionine <=> trdrd + Peptide-L-methionine (R)-S-oxide in the cytosol. peptide-methionine:thioredoxin-disulfide S-oxidoreductase (EC 1.8.4.12), no gene assigned.
- Phosphate + 2 H+ + BET + trdrd => H2O + Acetylphosphate + (CH3)3N + trdox in the cytosol. acetyl-phosphate trimethylamine:thioredoxin disulfide (EC 1.21.4.4), no gene assigned.
- H2O + Taurodeoxycholate <=> Taurine + Deoxycholate in the cytosol. Taurodeoxycholate amidohydrolase (EC 3.5.1.24), no gene assigned.
- H2O + 1-Alkenylglycerophosphocholine => H+ + Glycerophosphocholine + Alkenate in the cytosol. 1-(1-Alkenyl)-sn-glycero-3-phosphocholine acylhydrolase (EC 3.1.1.5), no gene assigned.
- O2 + Methane + MPTP => Methanol + 1-Methyl-4-phenyl-1,2,3,6-tetrahydropyridine N-oxide in the cytosol. 1-methyl-4-phenyl-1,2,3,6-tetrahydropyridine,NADPH:oxygen (EC 1.14.13.8), no gene assigned.
- UDP-galactose + N-Acetyllactosamine <=> UDP + alpha-D-Galactosyl-1,3-beta-D-galactosyl-1,4-N-acetyl-D-glucosamine in the cytosol. UDPgalactose:beta-D-galactosyl-1,4-N-acetyl-D-glucosamine (EC 2.4.1.87), no gene assigned.
- UDP-galactose + beta-D-Galactosyl-beta-1,4-N-acetyl-D-glucosaminylglycopeptide <=> UDP + alpha-D-Galactosyl-1,3-D-galactosylbeta-1,4-N-acetyglucosaminyl- glycopeptide in the cytosol. UDPgalactose:beta-D-galactosyl-beta-1,4-N-acetyl-D-glucosaminyl- (EC 2.4.1.87), no gene assigned.
- H2O + ATP + Selenomethionine <=> Phosphate + PPi + Se-Adenosylselenomethionine in the cytosol. ATP:L-methione S-adenosyltransferase (EC 2.5.1.6), no gene assigned.
- NAD + 5beta-Cholestane-3alpha,7alpha,26-triol <=> NADH + H+ + 3alpha,7alpha-Dihydroxy-5beta-cholestan-26-al in the cytosol. rxn03282 (EC 1.1.1.1), no gene assigned.
- ATP + Adenylylselenate <=> ADP + H+ + 3'-Phosphoadenylylselenate in the cytosol. ATP:adenylylsulfate 3'-phosphotransferase (EC 2.7.1.25), no gene assigned.
- ATP + NH3 + Undecaprenyl-diphospho-N-acetylmuramoyl--N-acetylglucosamine-L-ala-D-glu-meso-2-6-diaminopimeloyl-D-ala-D-ala => ADP + Phosphate + H+ + Undecaprenyl-diphospho-N-acetylmuramoyl-(N-acetylglucosamine)-L-alanyl-D-glutaminyl-meso-2,6-diaminopimeloyl-D-alanyl-D-alanine in the cytosol. Undecaprenyl-diphospho-N-acetylmuramoyl-(N-acetylglucosamine)- (EC 6.3.1.2), no gene assigned.
- H2O + GA1 => Galactose + GA2 in the cytosol. Gal-beta1->3GalNAc-beta1->4Gal-beta1->4Glc-beta1->1'Cer (EC 3.2.1.23), no gene assigned.
- H2O + GA2 => N-Acetyl-D-chondrosamine + LacCer in the cytosol. beta-D-Galactosyl-1,4-beta-D-glucosylceramide (EC 3.2.1.52), no gene assigned.
- H2O + GQ1 => Neu5Ac + GT1b in the cytosol. Acylneuraminyl hydrolase (EC 3.2.1.18), no gene assigned.
- H2O + GT1b => Neu5Ac + GD1b in the cytosol. rxn03467 (EC 3.2.1.18), no gene assigned.
- HCN + Thioglycol <=> H+ + Ethanol + Thiocyanate in the cytosol. Mercaptoethanol:cyanide sulfurtransferase (EC 2.8.1.2), no gene assigned.
- trans-3-Chloro-2-propene-1-ol => 2 H+ + 3-Chloroallyl aldehyde in the cytosol. rxn03548 (EC 1.1.1.1), no gene assigned.
- cis-3-Chloro-2-propene-1-ol => 2 H+ + 3-Chloroallyl aldehyde in the cytosol. rxn03549 (EC 1.1.1.1), no gene assigned.
- Isopentenyldiphosphate + all-trans-Hexaprenyl diphosphate => PPi + all-trans-Heptaprenyl diphosphate in the cytosol. trans-hexaprenyltranstransferase (EC 2.5.1.30), no gene assigned.
- ATP + DKH <=> ADP + DKHP in the cytosol. ATP:5-dehydro-2-deoxy-D-gluconate 6-phosphotransferase (EC 2.7.1.92), no gene assigned.
- NADH + 2 O2 + 2 NO => NAD + H+ + 2 Nitrate in the cytosol. nitric oxide, NAD(P)H2:oxygen oxidoreductase (EC 1.14.12.17), no gene assigned.
- 2 H+ + 2 Cytochrome c2+ + Nitrate => H2O + Nitrite + 2 Cytochrome c3+ in the cytosol. Nitrite:(acceptor) oxidoreductase (EC 1.7.99.4), no gene assigned.
- NADPH + 2 O2 + 2 NO => NADP + H+ + 2 Nitrate in the cytosol. nitric oxide, NADPH2:oxygen oxidoreductase (EC 1.14.12.17), no gene assigned.
- NADPH + H+ + 2-Aminomalonate semialdehyde => NADP + L-Serine in the cytosol. L-serine:NADP+ 3-oxidoreductase (EC 1.1.1.276), no gene assigned.
- NADPH + H+ + GDP-4-keto-6-L-deoxygalactose => NADP + GDP-L-fucose in the cytosol. rxn04866 (EC 1.1.1.271), no gene assigned.
- GDP-L-fucose + 1,3-beta-D-Galactosyl-N-acetyl-D-glucosaminyl-R <=> GDP + 1,3-beta-D-Galactosyl-(alpha-1,4-L-fucosyl)-N-acetyl-D-glucosaminyl- R in the cytosol. GDP-L-fucose:beta-D-galactosyl-N-acetyl-D-glucosaminyl-R (EC 2.4.1.65), no gene assigned.
- GDP-L-fucose + 1,4-beta-Galactosyl-N-acetyl-D-glucosaminyl-R <=> GDP + 1,4-beta-D-Galactosyl-(alpha-1,3-L-fucosyl)-N-acetyl-D-glucosaminyl- R in the cytosol. GDP-L-fucose:1,4-beta-D-galactosyl-N-acetyl-D-glucosaminyl-R (EC 2.4.1.152), no gene assigned.
- GDP-L-fucose + beta-D-Galactosyl-R <=> GDP + alpha-L-Fucosyl-1,2-beta-D-galactosyl-R in the cytosol. GDP-L-fucose:beta-D-galactosyl-R 2-fucosyltransferase (EC 2.4.1.69), no gene assigned.
- NADH + H+ + L-Sorbose => NAD + L-Iditol in the cytosol. L-iditol:NAD+ 2-oxidoreductase (EC 1.1.1.14), no gene assigned.
- Isopentenyldiphosphate + all trans Decaprenyl diphosphate => PPi + Bactoprenyl diphosphate in the cytosol. di-trans,poly-cis-decaprenyl-diphosphate:isopentenyl-diphosphate (EC 2.5.1.31), no gene assigned.
- Undecaprenyl-diphospho-N-acetylmuramoyl--N-acetylglucosamine-L-ala-D-glu-meso-2-6-diaminopimeloyl-D-ala-D-ala + two linked disacharide pentapeptide murein units (uncrosslinked, middle of chain) <=> Bactoprenyl diphosphate + three linked disacharide pentapeptide murein units (uncrosslinked, middle of chain) in the cytosol. murein polymerizing transglycosylase 2 (three linked units), no gene assigned.
- three linked disacharide pentapeptide murein units (uncrosslinked, middle of chain) <=> 2 D-Alanine + three disacharide linked murein units (pentapeptide crosslinked tetrapeptide (A2pm->D-ala) tetrapeptide corsslinked tetrapeptide (A2pm->D-ala)) (middle of chain) in the cytosol. murein crosslinking transpeptidase 1A:(A2pm->D-ala) (periplasm), no gene assigned.
- H2O + two disacharide linked murein units, pentapeptide crosslinked tetrapeptide (A2pm->D-ala) (middle of chain) <=> D-Alanine + two disacharide linked murein units, tetrapeptide corsslinked tetrapeptide (A2pm->D-ala) (middle of chain) in the cytosol. murein D,D-carboxypeptidase (murein5px4p) (periplasm) (EC 3.4.16.4), no gene assigned.
- H2O + three disacharide linked murein units (pentapeptide crosslinked tetrapeptide (A2pm->D-ala) tetrapeptide corsslinked tetrapeptide (A2pm->D-ala)) (middle of chain) <=> D-Alanine + three disacharide linked murein units (tetrapeptide crosslinked tetrapeptide (A2pm->D-ala) & tetrapeptide corsslinked tetrapeptide (A2pm->D-ala)) (middle of chain) in the cytosol. murein D,D-carboxypeptidase (murein5px4px4p) (periplasm) (EC 3.4.16.4), no gene assigned.
- H2O + two linked disacharide pentapeptide murein units (uncrosslinked, middle of chain) <=> D-Alanine + two linked disacharide pentapeptide and tetrapeptide murein units (uncrosslinked, middle of chain) in the cytosol. murein D,D-carboxypeptidase (murein5p5p) (periplasm) (EC 3.4.16.4), no gene assigned.
- H2O + two linked disacharide pentapeptide and tetrapeptide murein units (uncrosslinked, middle of chain) <=> D-Alanine + two linked disacharide tetrapeptide murein units (uncrosslinked, middle of chain) in the cytosol. murein D,D-carboxypeptidase (murein5p4p) (periplasm) (EC 3.4.16.4), no gene assigned.
- H2O + two linked disacharide pentapeptide and tripeptide murein units (uncrosslinked, middle of chain) <=> D-Alanine + two linked disacharide tetrapeptide and tripeptide murein units (uncrosslinked, middle of chain) in the cytosol. murein D,D-carboxypeptidase (murein5p3p) (periplasm) (EC 3.4.16.4), no gene assigned.
- H2O + two disacharide linked murein units, tripeptide crosslinked tetrapeptide (A2pm->D-ala) (middle of chain) <=> two linked disacharide tetrapeptide and tripeptide murein units (uncrosslinked, middle of chain) in the cytosol. murein D,D-endopeptidase (murein3px4p) (periplasm), no gene assigned.
- H2O + two disacharide linked murein units, pentapeptide crosslinked tetrapeptide (A2pm->D-ala) (middle of chain) <=> two linked disacharide pentapeptide and tetrapeptide murein units (uncrosslinked, middle of chain) in the cytosol. murein D,D-endopeptidase (murein5px4p) (periplasm), no gene assigned.
- H2O + 5'-Ribonucleotide => Phosphate + H+ + Ribonucleoside in the cytosol. 5'-ribonucleotide phosphohydrolase (EC 3.1.3.5), no gene assigned.
- 10 NADPH + 14 H+ + 5 Malonyl-CoA + Isobutyryl-CoA => 4 H2O + 10 NADP + 6 CoA + 5 CO2 + fa1 in the cytosol. KAS1 (EC 2.3.1.41), no gene assigned.
- ATP + CoA + H+ + fa1 => PPi + AMP + fa1coa in the cytosol. FACOAL140(ISO) (EC 6.2.1.3), no gene assigned.
- ATP + CoA + H+ + fa1 => PPi + AMP + Iso-C14:0 CoA in the cytosol. fatty-acid--CoA ligase (Iso-C14:0) (EC 6.2.1.3), no gene assigned.
- 12 NADPH + 17 H+ + 6 Malonyl-CoA + Isovaleryl-CoA => 5 H2O + 12 NADP + 7 CoA + 6 CO2 + fa11 in the cytosol. KAS11 (EC 2.3.1.41), no gene assigned.
- ATP + CoA + H+ + fa11 => PPi + AMP + fa11coa in the cytosol. FACOAL170(ISO) (EC 6.2.1.3), no gene assigned.
- ATP + CoA + H+ + fa11 => PPi + AMP + Iso-C17:0 CoA in the cytosol. fatty-acid--CoA ligase (Iso-C17:0) (EC 6.2.1.3), no gene assigned.
- 12 NADPH + 17 H+ + 6 Malonyl-CoA + 2-Methylbutyryl-CoA => 5 H2O + 12 NADP + 7 CoA + 6 CO2 + fa12 in the cytosol. KAS12 (EC 2.3.1.41), no gene assigned.
- ATP + CoA + H+ + fa12 => PPi + AMP + fa12coa in the cytosol. FACOAL170(anteiso) (EC 6.2.1.3), no gene assigned.
- ATP + CoA + H+ + fa12 => PPi + AMP + Anteiso-C17:0 CoA in the cytosol. fatty-acid--CoA ligase (anteiso-C17:0) (EC 6.2.1.3), no gene assigned.
- 10 NADPH + 14 H+ + 5 Malonyl-CoA + Isovaleryl-CoA => 4 H2O + 10 NADP + 6 CoA + 5 CO2 + fa3 in the cytosol. KAS3 (EC 2.3.1.41), no gene assigned.
- ATP + CoA + H+ + fa3 => PPi + AMP + fa3coa in the cytosol. FACOAL150(ISO) (EC 6.2.1.3), no gene assigned.
- ATP + CoA + H+ + fa3 => PPi + AMP + Iso-C15:0 CoA in the cytosol. fatty-acid--CoA ligase (Iso-C15:0) (EC 6.2.1.3), no gene assigned.
- 10 NADPH + 14 H+ + 5 Malonyl-CoA + 2-Methylbutyryl-CoA => 4 H2O + 10 NADP + 6 CoA + 5 CO2 + fa4 in the cytosol. KAS4 (EC 2.3.1.41), no gene assigned.
- ATP + CoA + H+ + fa4 => PPi + AMP + fa4coa in the cytosol. FACOAL150(anteiso) (EC 6.2.1.3), no gene assigned.
- ATP + CoA + H+ + fa4 => PPi + AMP + Anteiso-C15:0 CoA in the cytosol. fatty-acid--CoA ligase (anteiso-C15:0) (EC 6.2.1.3), no gene assigned.
- 12 NADPH + 17 H+ + 6 Malonyl-CoA + Isobutyryl-CoA => 5 H2O + 12 NADP + 7 CoA + 6 CO2 + fa6 in the cytosol. KAS6 (EC 2.3.1.41), no gene assigned.
- ATP + CoA + H+ + fa6 => PPi + AMP + fa6coa in the cytosol. FACOAL160(ISO) (EC 6.2.1.3), no gene assigned.
- ATP + CoA + H+ + fa6 => PPi + AMP + Iso-C16:0 CoA in the cytosol. fatty-acid--CoA ligase (Iso-C16:0) (EC 6.2.1.3), no gene assigned.
- H2O2 + 2 Cl- + 2 RH <=> 2 H2O + 2 RCl in the cytosol. Chloride:hydrogen-peroxide oxidoreductase (EC 1.11.1.10), no gene assigned.
- H2O2 + Cl- + RH <=> 2 H2O + RCl in the cytosol. chloride:hydrogen-peroxide oxidoreductase (EC 1.11.1.10), no gene assigned.
- H2O + Acyl phosphate => Phosphate + Carboxylic acid + 2 H+ in the cytosol. Acyl phosphate phosphohydrolase (EC 3.6.1.7), no gene assigned.
- H2O + 3-Acylpyruvate => Pyruvate + Carboxylic acid + H+ in the cytosol. 3-Acylpyruvate acylhydrolase (EC 3.7.1.5), no gene assigned.
- NADH + H+ + Ketone => NAD + Secondary alcohol in the cytosol. Secondary_alcohol:NAD+ oxidoreductase (EC 1.1.1.1), no gene assigned.
- NADPH + H+ + RCHO => NADP + 1-Alcohol in the cytosol. primary_alcohol:NADP+ oxidoreductase (EC 1.1.1.2, 1.1.1.71), no gene assigned.
- H2O + 1-Haloalkane <=> H+ + 1-Alcohol + Halide in the cytosol. 1-Haloalkane halidohydrolase (EC 3.8.1.5), no gene assigned.
- H2O + Phosphate monoester => Phosphate + Alcohol + H+ in the cytosol. Orthophosphoric-monoester phosphohydrolase (alkaline optimum) (EC 3.1.3.1, 3.1.3.2), no gene assigned.
- 2 S-Adenosyl-L-methionine + S + Dethiobiotin => 2 L-Methionine + BIOT + 2 5'-Deoxyadenosine in the cytosol. Dethiobiotin:sulfur sulfurtransferase (EC 2.8.1.6), no gene assigned.
- S-Adenosyl-L-methionine + Dihydroflavodoxin + [Formate C-acetyltransferase]-glycine <=> L-Methionine + 5'-Deoxyadenosine + Flavodoxin semiquinone + [Formate C-acetyltransferase]-glycin-2-yl radical in the cytosol. Formate acetyltransferase-glycine (EC 1.97.1.4), no gene assigned.
- L-Methionine + 3MOP <=> L-Isoleucine + 4-methylthio 2-oxobutyrate in the cytosol. Aminotransferase, no gene assigned.
- L-Phenylalanine + 3MOP <=> Phenylpyruvate + L-Isoleucine in the cytosol. Aminotransferase, no gene assigned.
- 2 NADH + H+ + L-Histidine => H2O + 2 NAD + L-Histidinal in the cytosol. L-Histidinal:NAD+ oxidoreductase (EC 1.1.1.23), no gene assigned.
- 2 H2O + Lecithin => 2 Carboxylic acid + 2 H+ + Glycerophosphocholine in the cytosol. 2-Lysophosphatidylcholine acylhydrolase (EC 3.1.1.5), no gene assigned.
- O2 + (S)-2-Hydroxyacid => H2O2 + 2-Oxo acid in the cytosol. (S)-2-Hydroxy-acid:oxygen 2-oxidoreductase (EC 1.1.3.15), no gene assigned.
- NADH + NH3 + 2-Oxo acid => H2O + NAD + alpha-Amino acid in the cytosol. rxn05778 (EC 1.4.1.1, 1.4.1.2, 1.4.1.3, 1.4.1.4, 1.4.1.5, 1.4.1.7, 1.4.1.8, 1.4.1.9, 1.4.1.10, 1.4.1.12, 1.4.1.15, 1.4.1.19, 1.4.1.20), no gene assigned.
- NADPH + NH3 + 2-Oxo acid => H2O + NADP + alpha-Amino acid in the cytosol. rxn05779 (EC 1.4.1.1, 1.4.1.2, 1.4.1.3, 1.4.1.4, 1.4.1.5, 1.4.1.7, 1.4.1.8, 1.4.1.9, 1.4.1.10, 1.4.1.12, 1.4.1.15, 1.4.1.19, 1.4.1.20), no gene assigned.
- NADH + H+ + trans-2,3-Dehydroacyl-[acyl-carrier protein] => NAD + Acyl-[acyl-carrier protein] in the cytosol. acyl-[acyl-carrier-protein]:NAD+ oxidoreductase (EC 1.3.1.9), no gene assigned.
- NADH + H+ + Q => NAD + QH2 in the cytosol. NADH:ubiquinone oxidoreductase (EC 1.6.5.3), no gene assigned.
- H2O + Protein glutamine => NH3 + Protein glutamate in the cytosol. Protein glutamine amidohydrolase (EC 3.5.1.44), no gene assigned.
- N-Acyl-D-glucosamine <=> N-Acyl-D-mannosamine in the cytosol. N-Acyl-D-glucosamine 2-epimerase (EC 5.1.3.8), no gene assigned.
- ATP + N-Acyl-D-mannosamine => ADP + N-Acyl-D-mannosamine 6-phosphate in the cytosol. ATP:N-acyl-D-mannosamine 6-phosphotransferase (EC 2.7.1.60), no gene assigned.
- N-Acyl-D-mannosamine 6-phosphate <=> N-Acyl-D-glucosamine 6-phosphate in the cytosol. N-Acyl-D-glucosamine 6-phosphate 2-epimerase (EC 5.1.3.9), no gene assigned.
- UDP-galactose + beta-D-Galactosyl-1,4-N-acetyl-D-glucosaminyl-R <=> UDP + alpha-D-Galactosyl-1,3-beta-D-galactosyl-1,4-N-acetyl-D- glucosaminyl-R in the cytosol. UDPgalactose:beta-D-galactosyl-1,4-N-acetyl-D-glucosaminide (EC 2.4.1.87), no gene assigned.
- S-Adenosyl-L-methionine + DNA adenine => S-Adenosyl-homocysteine + H+ + DNA 6-methylaminopurine in the cytosol. rxn06285 (EC 2.1.1.72), no gene assigned.
- S-Adenosyl-L-methionine + DNA cytosine => S-Adenosyl-homocysteine + H+ + DNA N4-methylcytosine in the cytosol. S-Adenosyl-L-methionine:DNA-cytosine N-methyltransferase (EC 2.1.1.113), no gene assigned.
- tRNA uridine => tRNA pseudouridine in the cytosol. tRNA-uridine uracilmutase (EC 5.4.99.12), no gene assigned.
- H2O + alpha-L-Fucoside => Alcohol + L-Fucose in the cytosol. alpha-L-fucoside fucohydrolase (EC 3.2.1.51), no gene assigned.
- (R)-3-Hydroxyacyl-CoA <=> H2O + cis-2,3-Dehydroacyl-CoA in the cytosol. (3R)-3-Hydroxyacyl-CoA hydro-lyase (EC 4.2.1.17), no gene assigned.
- H2O + ADP-D-ribosyl-[dinitrogen reductase] <=> ADP-D-ribose + [Dinitrogen reductase] in the cytosol. ADP-D-ribosyl-[dinitrogen reductase] ADPribosylhydrolase (EC 3.2.2.24), no gene assigned.
- H2O + GM3 => Neu5Ac + LacCer in the cytosol. rxn06394 (EC 3.2.1.18), no gene assigned.
- Base Q + tRNA guanine => H+ + Guanine + tRNA queuine in the cytosol. tRNA-guanine:queuine tRNA-ribosyltransferase (EC 2.4.2.29), no gene assigned.
- NAD + Protein dithiol => NADH + H+ + Protein disulfide in the cytosol. NADH:protein-disulfide oxidoreductase (EC 1.8.1.8), no gene assigned.
- NADP + Protein dithiol <=> NADPH + H+ + Protein disulfide in the cytosol. NADPH:protein-disulfide oxidoreductase (EC 1.8.1.8), no gene assigned.
- UDP-glucose + (Glycerophosphate)n <=> UDP + alpha-D-Glucosylpoly(glycerol phosphate) in the cytosol. UDPglucose:poly(glycerol-phosphate) alpha-D-glucosyltransferase (EC 2.4.1.52), no gene assigned.
- H2O + S-(2-Hydroxyacyl)glutathione => GSH + 2-Hydroxy carboxylate in the cytosol. S-(2-Hydroxyacyl)glutathione hydrolase (EC 3.1.2.6), no gene assigned.
- H+ + Amino acid + (5-L-Glutamyl)-peptide <=> Peptide + 5-L-Glutamyl amino acid in the cytosol. (5-Glutamyl)-peptide:amino-acid 5-glutamyltransferase (EC 2.3.2.2), no gene assigned.
- H+ + Se-Methylselenocysteine + (5-L-Glutamyl)-peptide <=> 5-L-Glutamyl-Se-methylselenocysteine + Peptide in the cytosol. (5-Glutamyl)-peptide:amino-acid 5-glutamyltransferase (EC 2.3.2.2), no gene assigned.
- H2O + N-Substituted aminoacyl-tRNA => H+ + tRNA + N-Substituted amino acid in the cytosol. Aminoacyl-tRNA aminoacylhydrolase (EC 3.1.1.29), no gene assigned.
- H2O + DGDG => Galactose + MGDG in the cytosol. Digalactosyl-diacylglycerol galactohydrolase (EC 3.2.1.22), no gene assigned.
- NADPH + O2 + H+ + MPTP => H2O + NADP + 1-Methyl-4-phenyl-1,2,3,6-tetrahydropyridine N-oxide in the cytosol. 1-methyl-4-phenyl-1,2,3,6-tetrahydropyridine,NADPH:oxygen (EC 1.14.13.8), no gene assigned.
- H2O + GD1a => Neu5Ac + GM1 in the cytosol. rxn06760 (EC 3.2.1.18), no gene assigned.
- H2O + GM1 => Galactose + GM2 in the cytosol. D-Galactosyl-N-acetyl-D-galactosaminyl-(N-acetylneuraminyl)-D- (EC 3.2.1.23), no gene assigned.
- H2O + GM2 => Neu5Ac + GA2 in the cytosol. rxn06752 (EC 3.2.1.18), no gene assigned.
- H2O + Cyanoglycoside => D-Glucose + Cyanohydrin in the cytosol. Cyanoglycoside glucohydrolase (EC 3.2.1.21), no gene assigned.
- cis-3-Chloro-2-propene-1-ol => 2 H+ + cis-3-Chloroallyl aldehyde in the cytosol. rxn06889 (EC 1.1.1.1), no gene assigned.
- H2O + Formyl-L-methionyl peptide <=> Formate + H+ + Methionyl peptide in the cytosol. Formyl-L-methionyl peptide amidohydrolase (EC 3.5.1.88), no gene assigned.
- H2O + Amide => NH3 + Carboxylic acid in the cytosol. rxn07056 (EC 3.5.1.1, 3.5.1.2, 3.5.1.3, 3.5.1.4, 3.5.1.5, 3.5.1.6, 3.5.1.12, 3.5.1.19, 3.5.1.20, 3.5.1.29, 3.5.1.30, 3.5.1.35, 3.5.1.38, 3.5.1.42, 3.5.1.43, 3.5.1.44), no gene assigned.
- NH3 + Amide => H2O + H+ + Amidines in the cytosol. rxn07059 (EC 3.5.3.5, 3.5.3.6, 3.5.3.9, 3.5.3.12, 3.5.3.13), no gene assigned.
- NADH + H+ + Chinone => NAD + Quinol in the cytosol. NADH:quinone oxidoreductase (EC 1.6.5.2), no gene assigned.